EMBL GEMs Microterricola viridarii ERGS5 02: Murein Biosynthesis
Organism: Microterricola viridarii ERGS5 02
5 reactions and 3 genes.
The model file names no subsystems; reactions are grouped by the subsystem or pathway that their identifiers have in BiGG, VMH, KEGG or MetaCyc, so a group may be only a fragment of its pathway.

1. Murein polymerizing transglycosylase
   2 Undecaprenyl-diphospho-N-acetylmuramoyl-(N-acetylglucosamine)-L-ala-D-glu-meso-2,6-diaminopimeloyl-D-ala-D-ala [cytosol] -> 2 H+ [cytosol] + 2 Undecaprenyl diphosphate [cytosol] + Two linked disacharide pentapeptide murein units (uncrosslinked, middle of chain) [periplasm]
   Genes: WP_067227154.1 or WP_067230660.1

2. Murein crosslinking transpeptidase 1A:(A2pm->D-ala) (periplasm)
   Two linked disacharide pentapeptide murein units (uncrosslinked, middle of chain) -> D-Alanine + Two disacharide linked murein units, pentapeptide crosslinked tetrapeptide (A2pm->D-ala) (middle of chain)  (periplasm)

3. Murein D,D-carboxypeptidase (murein5px4p) (periplasm), EC 3.4.16.4
   H2O + Two disacharide linked murein units, pentapeptide crosslinked tetrapeptide (A2pm->D-ala) (middle of chain) -> D-Alanine + Two disacharide linked murein units, tetrapeptide corsslinked tetrapeptide (A2pm->D-ala) (middle of chain)  (periplasm)
   Genes: WP_082716943.1

4. Murein D,D-carboxypeptidase (murein5p5p) (periplasm), EC 3.4.16.4
   H2O + Two linked disacharide pentapeptide murein units (uncrosslinked, middle of chain) -> D-Alanine + Two linked disacharide pentapeptide and tetrapeptide murein units (uncrosslinked, middle of chain)  (periplasm)
   Genes: WP_082716943.1

5. Murein D,D-carboxypeptidase (murein5p4p) (periplasm), EC 3.4.16.4
   H2O + Two linked disacharide pentapeptide and tetrapeptide murein units (uncrosslinked, middle of chain) -> D-Alanine + Two linked disacharide tetrapeptide murein units (uncrosslinked, middle of chain)  (periplasm)
   Genes: WP_082716943.1